Glycerophospholipid metabolism in Candidatus Velamenicoccus archaeovorus

Class: Membrane lipid metabolism. Proteins placed by automatic annotation (unreviewed entries).

Member: glycerol-3-phosphate dehydrogenase [NAD(P)(+)] (EC 1.1.1.94); glycerol-3-phosphate dehydrogenase (NAD(+)) (EC 1.1.1.8). Genes: gpsA (BU251_04830, A0A410P554)
  sn-glycerol 3-phosphate + NAD(+) = dihydroxyacetone phosphate + NADH + H(+) [RHEA:11092]
  sn-glycerol 3-phosphate + NADP(+) = dihydroxyacetone phosphate + NADPH + H(+) [RHEA:11096]
